L-leucine biosynthesis in Candida viswanathii

Class: Amino-acid biosynthesis. Proteins placed by automatic annotation (unreviewed entries).

Sub-pathway: L-leucine from 3-methyl-2-oxobutanoate
Step 2 of 4: 3-isopropylmalate dehydratase (EC 4.2.1.33). Genes: LEU1_1 (Cantr_08810, A0A367YAR5), LEU1_0 (Cantr_01858, A0A367YJP3)
  (2R,3S)-3-isopropylmalate = (2S)-2-isopropylmalate [RHEA:32287]
Step 3 of 4: 3-isopropylmalate dehydrogenase (EC 1.1.1.85). Genes: LEU2 (Cantr_01358, A0A367YKQ8)
  (2R,3S)-3-isopropylmalate + NAD(+) = 4-methyl-2-oxopentanoate + CO2 + NADH [RHEA:32271]
